Photosynthesis > photophosphorylation > photosystem I > LHC-I complex > component LHCa3
Vanilla planifolia, MapMan bin assignment (PLAZA 5.0)

Identifier: 1.1.4.1.3
Parent bin: Photosynthesis > photophosphorylation > photosystem I > LHC-I complex

Genes assigned to this bin (1):
- HPP92_007488
